beta-Lactam resistance - Nitrosococcus wardiae
KEGG pathway nwr01501
Organism: Nitrosococcus wardiae (Prokaryotes > Bacteria > other Gammaproteobacteria > Nitrosococcus)
Projected from a reference pathway through KEGG orthologs, so not all of it need apply to this organism.
Class: Human Diseases > Drug resistance: antimicrobial

## Interactions and regulation (reference wiring, genes placed by orthology)
  beta-Lactam antibiotics inhibits E3U44_04595 [mrcA], mrdA, E3U44_02055 [ftsI] and the complex of E3U44_03660 [acrB] + E3U44_03665 [acrA] + E3U44_06685 [tolC]/E3U44_00155 [oprM].
  beta-Lactam antibiotics indirectly activates E3U44_03365 [ampG].
  E3U44_03365 [ampG] indirectly activates nagZ.

## Genes
  E3U44_03365: MFS transporter [K08218]
  nagZ (E3U44_11475): beta-N-acetylhexosaminidase [K01207; EC 3.2.1.52]
  E3U44_03665: efflux RND transporter periplasmic adaptor subunit [K03585]
  E3U44_03660: multidrug efflux protein [K18138]
  E3U44_00155: efflux transporter outer membrane subunit [K18139]
  E3U44_06685: type I secretion protein TolC [K12340]
  E3U44_04595: penicillin-binding protein 1A [K05366; EC 2.4.99.28, 3.4.16.4]
  mrdA (E3U44_01345): penicillin-binding protein 2 [K05515; EC 3.4.16.4]
  E3U44_02055: penicillin-binding protein 2 [K03587; EC 3.4.16.4]
